A pathway in Pan troglodytes.

Interactions:
- Acetyl-CoA is converted to Acetoacetyl-CoA (catalysed by ACAT2)
- Acetoacetyl-CoA leads to HMG-CoA (catalysed by HMGCS1)
- HMG-CoA leads to mevalonate (catalysed by HMGCR)
- mevalonate leads to (R)-5-phosphomevalonate (catalysed by MVK)
- (R)-5-phosphomevalonate leads to (R)-5-diphosphomevalonate (catalysed by PMVK)
- (R)-5-diphosphomevalonate leads to Dimethylallyl diphosphate (catalysed by MVD)
- Dimethylallyl diphosphate leads to Geranyl diphosphate (catalysed by FDPS)
- Geranyl diphosphate leads to Dolichol (dashed line)
- Geranyl diphosphate leads to Ubiquinone (dashed line)
- Geranyl diphosphate leads to Cholesterol (dashed line)

Genes and proteins (7): ACAT2, PMVK, MVD, HMGCS1, MVK, FDPS, HMGCR

Metabolites: (R)-5-diphosphomevalonate (CHEBI:15899), Dimethylallyl diphosphate (CHEBI:16057), Acetyl-CoA (CHEBI:15351), Dolichol (CHEBI:88766), Ubiquinone (CHEBI:16389), Geranyl diphosphate (CHEBI:17211), Acetoacetyl-CoA (CHEBI:15345), (R)-5-phosphomevalonate (CHEBI:17436), HMG-CoA (CHEBI:15467), mevalonate (Wikidata Q27109878), Cholesterol (HMDB0000067)

Pathway name: Mevalonate pathway
Pan troglodytes pathway, WikiPathways WP3963
This pathway was inferred from Homo sapiens pathway WP3963.gpml (WP3963_r107557) with a 100.0% conversion rate.
Classified as: isoprenoid metabolic pathway

The mevalonate pathway, also known as the isoprenoid pathway or HMG-CoA reductase pathway is an essential metabolic pathway present in eukaryotes, archaea, and some bacteria. The pathway produces two five-carbon building blocks called isopentenyl pyrophosphate (IPP) and dimethylallyl pyrophosphate (DMAPP), which are used to make isoprenoids, a diverse class of over 30,000 biomolecules such as cholesterol, vitamin K, coenzyme Q10, and all steroid hormones. (Wikipedia)

References:
- Mullen PJ et al. the interplay between cell signalling and the mevalonate pathway in cancer .